Pathway: Lysine degradation - Diprion similis
KEGG pathway dsm00310
Organism: Diprion similis (Eukaryotes > Animals > Insects > Hymenoptera)
Genes are placed on KEGG's reference pathway by orthology. The organism may not use every step.
Class: Metabolism > Amino acid metabolism

Lysine degradation, lysine => saccharopine => acetoacetyl-CoA (module M00032, partly present):
Step 1: L-Lysine => N6-(L-1,3-Dicarboxypropyl)-L-lysine. N6-(L-1,3-Dicarboxypropyl)-L-lysine + NADP+ + H2O <=> L-Lysine + 2-Oxoglutarate + NADPH + H+ (R00716, EC 1.5.1.8). Catalysed by alpha-aminoadipic semialdehyde synthase: LKRSDH (124405981).
Step 2: N6-(L-1,3-Dicarboxypropyl)-L-lysine <=> L-2-Aminoadipate 6-semialdehyde. N6-(L-1,3-Dicarboxypropyl)-L-lysine + NAD+ + H2O <=> L-Glutamate + L-2-Aminoadipate 6-semialdehyde + NADH + H+ (R02313, EC 1.5.1.9). Catalysed by alpha-aminoadipic semialdehyde synthase: LKRSDH.
Step 3: L-2-Aminoadipate 6-semialdehyde => L-2-Aminoadipate. Reaction R03102 or R03103. No gene is listed for this step.
Step 4: L-2-Aminoadipate <=> 2-Oxoadipate. L-2-Aminoadipate + 2-Oxoglutarate <=> 2-Oxoadipate + L-Glutamate (R01939, EC 2.6.1.39). Catalysed by kynurenine/2-aminoadipate aminotransferase: 124411170, 124412722.
Step 5: 2-Oxoadipate + Enzyme N6-(lipoyl)lysine => [Dihydrolipoyllysine-residue succinyltransferase] S-glutaryldihydrolipoyllysine. 2-Oxoadipate + Enzyme N6-(lipoyl)lysine <=> [Dihydrolipoyllysine-residue succinyltransferase] S-glutaryldihydrolipoyllysine + CO2 (R01940, EC 1.2.4.-). Catalysed by 2-oxoadipate dehydrogenase E1 component: 124405831. Alternatively: 2-Oxoadipate + Thiamin diphosphate <=> 4-Carboxy-1-hydroxybutyryl-ThPP + CO2 (R13166, EC 1.2.4.-). Catalysed by 2-oxoadipate dehydrogenase E1 component: 124405831. Then: 4-Carboxy-1-hydroxybutyryl-ThPP + Enzyme N6-(lipoyl)lysine <=> [Dihydrolipoyllysine-residue succinyltransferase] S-glutaryldihydrolipoyllysine + Thiamin diphosphate (R13167, EC 1.2.4.-). Catalysed by 2-oxoadipate dehydrogenase E1 component: 124405831.
Step 6: [Dihydrolipoyllysine-residue succinyltransferase] S-glutaryldihydrolipoyllysine => Glutaryl-CoA. Glutaryl-CoA + Enzyme N6-(dihydrolipoyl)lysine <=> CoA + [Dihydrolipoyllysine-residue succinyltransferase] S-glutaryldihydrolipoyllysine (R02571, EC 2.3.1.61). Catalysed by 2-oxoglutarate dehydrogenase E2 component (dihydrolipoamide succinyltransferase): 124414016.
* Alternative to steps 5-6: 2-Oxoadipate => Glutaryl-CoA. 2-Oxoadipate + CoA + NAD+ <=> Glutaryl-CoA + CO2 + NADH + H+ (R01933, EC 1.2.1.-). Catalysed by dihydrolipoyl dehydrogenase: 124410043; 2-oxoglutarate dehydrogenase E2 component (dihydrolipoamide succinyltransferase): 124414016; 2-oxoadipate dehydrogenase E1 component: 124405831.
Step 7: New starting compound: Enzyme N6-(dihydrolipoyl)lysine => Enzyme N6-(lipoyl)lysine. Enzyme N6-(dihydrolipoyl)lysine + NAD+ <=> Enzyme N6-(lipoyl)lysine + NADH + H+ (R07618, EC 1.8.1.4). Catalysed by dihydrolipoyl dehydrogenase: 124410043.
Step 8: From the product of step 6: Glutaryl-CoA => Crotonoyl-CoA. Glutaryl-CoA + Electron-transferring flavoprotein <=> Crotonoyl-CoA + Reduced electron-transferring flavoprotein + CO2 (R02488, EC 1.3.8.6). Catalysed by glutaryl-CoA dehydrogenase: 124410991.
Step 9: Crotonoyl-CoA => (S)-3-Hydroxybutanoyl-CoA. (S)-3-Hydroxybutanoyl-CoA <=> Crotonoyl-CoA + H2O (R03026, EC 4.2.1.17). Catalysed by enoyl-CoA hydratase / long-chain 3-hydroxyacyl-CoA dehydrogenase: Mtpalpha (124411013).
Step 10: (S)-3-Hydroxybutanoyl-CoA <=> Acetoacetyl-CoA. (S)-3-Hydroxybutanoyl-CoA + NAD+ <=> Acetoacetyl-CoA + NADH + H+ (R01975, EC 1.1.1.35). Catalysed by 3-hydroxyacyl-CoA dehydrogenase: 124412642.

Further reactions:
* Acetoacetyl-CoA => Acetyl-CoA. 2 Acetyl-CoA <=> CoA + Acetoacetyl-CoA (R00238, EC 2.3.1.9). Catalysed by acetyl-CoA C-acetyltransferase: Acat2 (124411489), Acat1 (124415039).
* Protein lysine => Procollagen 5-hydroxy-L-lysine. Protein lysine + 2-Oxoglutarate + Oxygen <=> Procollagen 5-hydroxy-L-lysine + Succinate + CO2 (R03376, EC 1.14.11.4). Catalysed by lysyl hydroxylase/galactosyltransferase/glucosyltransferase: Plod (124409192).
* Procollagen 5-hydroxy-L-lysine => 5-(D-Galactosyloxy)-L-lysine-procollagen. UDP-alpha-D-galactose + Procollagen 5-hydroxy-L-lysine <=> UDP + 5-(D-Galactosyloxy)-L-lysine-procollagen (R03380, EC 2.4.1.50). Catalysed by collagen beta-1,O-galactosyltransferase: 124404417; lysyl hydroxylase/galactosyltransferase/glucosyltransferase: Plod.
* L-Hydroxylysine => 5-Phosphooxy-L-lysine. GTP + L-Hydroxylysine <=> GDP + 5-Phosphooxy-L-lysine (R03378, EC 2.7.1.81). Catalysed by hydroxylysine kinase: 124415073.
* Protein lysine => Protein N6-methyl-L-lysine. Protein lysine + S-Adenosyl-L-methionine <=> Protein N6-methyl-L-lysine + S-Adenosyl-L-homocysteine (R03875, EC 2.1.1.354, 2.1.1.355, 2.1.1.356, 2.1.1.357, 2.1.1.361, 2.1.1.60). Catalysed by [histone H3]-lysine9 N-trimethyltransferase SUV39H: Su(var)3-9 (124411880); [histone H3]-lysine4/36 N-trimethyltransferase SMYD: Smyd3 (124416082); [histone H4]-lysine20 N-methyltransferase SETD8: Set8 (124407198); [histone H3]-lysine27 N-trimethyltransferase EZH2: E(z) (124404333); calmodulin-lysine N-methyltransferase: 124406604.
* Protein N6-methyl-L-lysine => Protein N6,N6-dimethyl-L-lysine. S-Adenosyl-L-methionine + Protein N6-methyl-L-lysine <=> S-Adenosyl-L-homocysteine + Protein N6,N6-dimethyl-L-lysine (R04866, EC 2.1.1.354, 2.1.1.355, 2.1.1.356, 2.1.1.357, 2.1.1.60). Catalysed by [histone H3]-lysine9 N-trimethyltransferase SUV39H: Su(var)3-9; [histone H3]-lysine4/36 N-trimethyltransferase SMYD: Smyd3; [histone H3]-lysine27 N-trimethyltransferase EZH2: E(z); calmodulin-lysine N-methyltransferase: 124406604.
* Protein N6,N6-dimethyl-L-lysine => Protein N6,N6,N6-trimethyl-L-lysine. S-Adenosyl-L-methionine + Protein N6,N6-dimethyl-L-lysine <=> S-Adenosyl-L-homocysteine + Protein N6,N6,N6-trimethyl-L-lysine (R04867, EC 2.1.1.354, 2.1.1.355, 2.1.1.356, 2.1.1.366, 2.1.1.60). Catalysed by [histone H3]-lysine9 N-trimethyltransferase SUV39H: Su(var)3-9; [histone H3]-N6,N6-dimethyl-lysine9 N-methyltransferase: egg (124409918); [histone H3]-lysine4/36 N-trimethyltransferase SMYD: Smyd3; [histone H3]-lysine27 N-trimethyltransferase EZH2: E(z); calmodulin-lysine N-methyltransferase: 124406604.
* 4-Trimethylammoniobutanal => 4-Trimethylammoniobutanoate. 4-Trimethylammoniobutanal + NAD+ + H2O <=> 4-Trimethylammoniobutanoate + NADH + H+ (R03283, EC 1.2.1.3). Catalysed by aldehyde dehydrogenase (NAD+): 124406602, 124407418.
